Hexose metabolism in Caballeronia novacaledonica

Class: Carbohydrate metabolism. Proteins placed by automatic annotation (unreviewed entries).

Member: aldose 1-epimerase (EC 5.1.3.3). Genes: NOV72_00904 (A0A2U3I0L5), NOV72_02718 (A0A2U3I5Q7)
  alpha-D-glucose = beta-D-glucose [RHEA:10264]
